Candidatus Sulfurimonas baltica GD2

Carbohydrate-active enzymes of this genome, by CAZy family (locus or protein name [GenBank protein]).
Taxonomy ID: 2740404
Lineage: cellular organisms; Bacteria; Pseudomonadati; Campylobacterota; Epsilonproteobacteria; Campylobacterales; Sulfurimonadaceae; Sulfurimonas
Glycoside Hydrolases (GH) in 11 proteins; GlycosylTransferases (GT) in 27 proteins; Polysaccharide Lyases (PL) in 1 proteins; Carbohydrate Esterases (CE) in 1 proteins; Carbohydrate-Binding Modules (CBM) in 3 proteins

GH3 (1): HUE88_13555 [QOY53523.1]
GH23 (3): HUE88_07980 [QOY51080.1]; HUE88_01695 (MltF) [QOY52436.1]; HUE88_06370 [QOY53295.1]
GH23+CBM50+CBM50 (1): HUE88_06485 [QOY53317.1]
GH57 (2): HUE88_11955 [QOY51802.1]; HUE88_11950 [QOY51801.1]
GH73 (1): HUE88_11640 [QOY51741.1]
GH102 (1): HUE88_04115 [QOY52880.1]
GH103 (1): HUE88_13585 [QOY52092.1]
GT2 (6): HUE88_09845 [QOY51419.1]; HUE88_09855 [QOY51421.1]; HUE88_02950 [QOY52663.1]; HUE88_09865 [QOY51423.1]; HUE88_09885 [QOY51427.1]; HUE88_09815 [QOY51413.1]
GT4 (6): HUE88_03075 [QOY52688.1]; HUE88_09870 [QOY51424.1]; HUE88_03085 [QOY52690.1]; HUE88_03105 [QOY52694.1]; HUE88_03010 (fragment) [QOY52675.1]; HUE88_03065 (fragment) [QOY52686.1]
GT5 (2): HUE88_11930 (GlgA) [QOY51797.1]; HUE88_11940 [QOY51799.1]
GT9 (3): HUE88_09895 (WaaC) [QOY51429.1]; HUE88_09890 [QOY51428.1]; HUE88_09915 (WaaF) [QOY51433.1]
GT19 (1): HUE88_07705 [QOY51028.1]
GT28 (1): HUE88_01325 (MurG) [QOY52365.1]
GT30 (1): HUE88_10790 (WaaA) [QOY51586.1]
GT32 (1): HUE88_09810 [QOY51412.1]
GT35 (1): HUE88_11975 (GlgP) [QOY51806.1]
GT51 (1): HUE88_12250 [QOY51854.1]
GT66 (1): HUE88_02955 [QOY52664.1]
GT119 (2): HUE88_08400 [QOY53473.1]; HUE88_01320 [QOY52364.1]
GT121 (1): HUE88_09850 [QOY51420.1]
PLnc (1): HUE88_03070 (fragment) [QOY52687.1]
CE11 (1): HUE88_09060 [QOY51275.1]
CBM48 (1): HUE88_11965 [QOY51804.1]
CBM48+GH13 (1): HUE88_11925 (GlgB) [QOY51796.1]